Pathway: alpha-Linolenic acid metabolism - Corynebacterium guangdongense
KEGG pathway cgf00592
Organism: Corynebacterium guangdongense (Prokaryotes > Bacteria > Actinomycetota > Corynebacterium)
Projected from a reference pathway through KEGG orthologs, so not all of it need apply to this organism.
Class: Metabolism > Lipid metabolism

## Reactions
  OPC8-CoA => trans-2-Enoyl-OPC8-CoA. OPC8-CoA + FAD <=> trans-2-Enoyl-OPC8-CoA + FADH2 (R07888, EC 1.3.3.6). Catalysed by acyl-CoA oxidase: mmgC2 (CGUA_08255).
  OPC6-CoA => trans-2-Enoyl-OPC6-CoA. OPC6-CoA + FAD <=> trans-2-Enoyl-OPC6-CoA + FADH2 (R07892, EC 1.3.3.6). Catalysed by acyl-CoA oxidase: mmgC2.
  OPC4-CoA => trans-2-Enoyl-OPC4-CoA. OPC4-CoA + FAD <=> trans-2-Enoyl-OPC4-CoA + FADH2 (R07896, EC 1.3.3.6). Catalysed by acyl-CoA oxidase: mmgC2.
